Organism: Enterobius vermicularis. Proteins placed by automatic annotation (unreviewed entries).

Sub-pathway: D-ribose 5-phosphate from beta-D-ribopyranose
Step 2 of 2: ribokinase (EC 2.7.1.15). Genes: EVEC_LOCUS1964 (A0A0N4UXJ4), EVEC_LOCUS2204 (A0A0N4UY55)
  D-ribose + ATP = D-ribose 5-phosphate + ADP + H(+) [RHEA:13697]

Pathway: D-ribose degradation (carbohydrate metabolism) in Enterobius vermicularis.
